Organism: Tarenaya hassleriana
Source: MapMan bin assignment (PLAZA 5.0)

Genes assigned to this bin (1):
- THA.LOC104812497

MapMan bin: DNA damage response > homologous recombination repair (HR) > BRCC DNA-damage response complex > component BRCC36
Identifier: 14.3.2.2
Parent bin: DNA damage response > homologous recombination repair (HR) > BRCC DNA-damage response complex
